Biotin metabolism - Otolemur garnettii (small-eared galago)
KEGG pathway oga00780
Organism: Otolemur garnettii (small-eared galago) (Eukaryotes > Animals > Mammals > Primates)
Projected from a reference pathway through KEGG orthologs, so not all of it need apply to this organism.
Class: Metabolism > Metabolism of cofactors and vitamins

Reactions
  Malonyl-[acp] methyl ester => 3-Ketoglutaryl-[acp] methyl ester. Malonyl-[acp] methyl ester + Malonyl-[acyl-carrier protein] <=> 3-Ketoglutaryl-[acp] methyl ester + CO2 + Acyl-carrier protein (R10115, EC 2.3.1.179). Catalysed by 3-oxoacyl-[acyl-carrier-protein] synthase II: OXSM (100956951).
  Glutaryl-[acp] methyl ester => 3-Ketopimeloyl-[acp] methyl ester. Glutaryl-[acp] methyl ester + Malonyl-[acyl-carrier protein] <=> 3-Ketopimeloyl-[acp] methyl ester + CO2 + Acyl-carrier protein (R10119, EC 2.3.1.179). Catalysed by 3-oxoacyl-[acyl-carrier-protein] synthase II: OXSM.
  Biotin => Biotinyl-5'-AMP. ATP + Biotin <=> Diphosphate + Biotinyl-5'-AMP (R01074, EC 6.3.4.10, 6.3.4.11, 6.3.4.15, 6.3.4.9). Catalysed by biotin---protein ligase: HLCS (100962733).
  Biotinyl-5'-AMP => Holo-[carboxylase]. Biotinyl-5'-AMP + Apo-[carboxylase] <=> AMP + Holo-[carboxylase] (R05145, EC 6.3.4.10, 6.3.4.11, 6.3.4.15, 6.3.4.9). Catalysed by biotin---protein ligase: HLCS.
  Biocytin => L-Lysine + Biotin. Biocytin + H2O <=> Biotin + L-Lysine (R01077, EC 3.5.1.12). Catalysed by biotinidase: BTD (100943917).
